MapMan bin: RNA processing > RNA homeostasis > mRNA deadenylation-dependent decay > mRNA decapping complex
Species: Physcomitrium patens
Database: MapMan bin assignment (MapMan store resource 542)
Identifier: 16.4.3.2
Parent bin: RNA processing > RNA homeostasis > mRNA deadenylation-dependent decay
Child terms with annotated genes: RNA processing > RNA homeostasis > mRNA deadenylation-dependent decay > mRNA decapping complex > regulatory component DCP1 (4); RNA processing > RNA homeostasis > mRNA deadenylation-dependent decay > mRNA decapping complex > hydrolase component DCP2 (3); RNA processing > RNA homeostasis > mRNA deadenylation-dependent decay > mRNA decapping complex > scaffold component VCS (3)

RNA processing > RNA homeostasis > mRNA deadenylation-dependent decay > mRNA decapping complex > regulatory component DCP1 (4):
pp3c27_1630v3.1 pp3c16_16350v3.1 pp3c6_17640v3.1 pp3c5_13560v3.1

RNA processing > RNA homeostasis > mRNA deadenylation-dependent decay > mRNA decapping complex > hydrolase component DCP2 (3):
pp3c1_22690v3.1 pp3c10_5620v3.1 pp3c2_16830v3.1

RNA processing > RNA homeostasis > mRNA deadenylation-dependent decay > mRNA decapping complex > scaffold component VCS (3):
- pp3c15_3440v3.1
- pp3c15_3450v3.1
- pp3c9_4880v3.1
